MapMan bin: Vesicle trafficking > post-Golgi trafficking > vesicle tethering
Species: Prasinoderma coloniale
Database: MapMan bin assignment (PLAZA 5.0)
Identifier: 22.3.4
Parent bin: Vesicle trafficking > post-Golgi trafficking
Child terms with annotated genes: Vesicle trafficking > post-Golgi trafficking > vesicle tethering > RAB-GTPase activities (9); Vesicle trafficking > post-Golgi trafficking > vesicle tethering > Golgin-mediated tethering (2); Vesicle trafficking > post-Golgi trafficking > vesicle tethering > RAB-GTPase activation (2); Vesicle trafficking > post-Golgi trafficking > vesicle tethering > RAB-GTPase membrane association (7); Vesicle trafficking > post-Golgi trafficking > vesicle tethering > RAB5-RAB7-dependent pathway (4); Vesicle trafficking > post-Golgi trafficking > vesicle tethering > TRAPP-II complex-specific components (1); Vesicle trafficking > post-Golgi trafficking > vesicle tethering > TRAPP-III-complex-specific components (2); Vesicle trafficking > post-Golgi trafficking > vesicle tethering > GARP/EARP complexes (5); Vesicle trafficking > post-Golgi trafficking > vesicle tethering > HOPS/CORVET tethering complexes (7)

Vesicle trafficking > post-Golgi trafficking > vesicle tethering > RAB-GTPase activities (9):
- PRCOL_00004525
- PRCOL_00002516
- PRCOL_00002020
- PRCOL_00003658
- PRCOL_00006122
- PRCOL_00005062
- PRCOL_00002227
- PRCOL_00006070
- PRCOL_00006036

Vesicle trafficking > post-Golgi trafficking > vesicle tethering > Golgin-mediated tethering (2):
- PRCOL_00005576
- PRCOL_00005675

Vesicle trafficking > post-Golgi trafficking > vesicle tethering > RAB-GTPase activation (2):
PRCOL_00003246, PRCOL_00001100

Vesicle trafficking > post-Golgi trafficking > vesicle tethering > RAB-GTPase membrane association (7):
- PRCOL_00002154
- PRCOL_00001884
- PRCOL_00003254
- PRCOL_00004484
- PRCOL_00001116
- PRCOL_00006886
- PRCOL_00006226

Vesicle trafficking > post-Golgi trafficking > vesicle tethering > RAB5-RAB7-dependent pathway (4):
- PRCOL_00003199
- PRCOL_00004525
- PRCOL_00006070
- PRCOL_00006551

Vesicle trafficking > post-Golgi trafficking > vesicle tethering > TRAPP-II complex-specific components (1):
- PRCOL_00003805

Vesicle trafficking > post-Golgi trafficking > vesicle tethering > TRAPP-III-complex-specific components (2):
PRCOL_00001893, PRCOL_00001846

Vesicle trafficking > post-Golgi trafficking > vesicle tethering > GARP/EARP complexes (5):
PRCOL_00001035, PRCOL_00003915, PRCOL_00004542, PRCOL_00005416, PRCOL_00006567

Vesicle trafficking > post-Golgi trafficking > vesicle tethering > HOPS/CORVET tethering complexes (7):
- PRCOL_00000311
- PRCOL_00001544
- PRCOL_00002554
- PRCOL_00002861
- PRCOL_00006472
- PRCOL_00006500
- PRCOL_00006719
